LPS core biosynthesis in Vitreimonas silvestris

Class: Bacterial outer membrane biogenesis. Proteins placed by automatic annotation (unreviewed entries).

Member: lipid IVA 3-deoxy-D-manno-octulosonic acid transferase (EC 2.4.99.12). Genes: waaA (DSM104635_01311, A0A6I6MS45)
  lipid IVA (E. coli) + CMP-3-deoxy-beta-D-manno-octulosonate = alpha-Kdo-(2->6)-lipid IVA (E. coli) + CMP + H(+) [RHEA:28066]
